# Predicted complex AFF3-AHCYL1-DIP2C-GRM3 and others
Organism: Homo sapiens
Complex Portal accession: CPX-20556

Components:
- AHCYL1 (S-adenosylhomocysteine hydrolase-like protein 1, UniProt O43865)
- NOS1AP (Carboxyl-terminal PDZ ligand of neuronal nitric oxide synthase protein, UniProt O75052)
- PIP4K2A (Phosphatidylinositol 5-phosphate 4-kinase type-2 alpha, UniProt P48426)
- AFF3 (AF4/FMR2 family member 3, UniProt P51826)
- UBE2H (Ubiquitin-conjugating enzyme E2 H, UniProt P62256)
- PIP4K2B (Phosphatidylinositol 5-phosphate 4-kinase type-2 beta, UniProt P78356)
- GRM3 (Metabotropic glutamate receptor 3, UniProt Q14832)
- MEX3C (RNA-binding E3 ubiquitin-protein ligase MEX3C, UniProt Q5U5Q3)
- MEX3B (RNA-binding protein MEX3B, UniProt Q6ZN04)
- PLCD3 (1-phosphatidylinositol 4,5-bisphosphate phosphodiesterase delta-3, UniProt Q8N3E9)
- PIP4K2C (Phosphatidylinositol 5-phosphate 4-kinase type-2 gamma, UniProt Q8TBX8)
- PNISR (Arginine/serine-rich protein PNISR, UniProt Q8TF01)
- LENG8 (Leukocyte receptor cluster member 8, UniProt Q96PV6)
- DIP2C (Disco-interacting protein 2 homolog C, UniProt Q9Y2E4)

hu.MAP: huMAP3_08199.1
Evidence: machine learning method evidence used in automatic assertion (ECO:0008004)